# RNA biosynthesis > transcriptional regulation > transcription factor (TIFY)

Organism: Secale cereale
Source: MapMan bin assignment (PLAZA 5.0)

Genes assigned to this bin (18):
GWHGASIY007335, GWHGASIY011255, GWHGASIY011880, GWHGASIY020706, GWHGASIY020708, GWHGASIY020709, GWHGASIY020711, GWHGASIY026098, GWHGASIY026108, GWHGASIY026196, GWHGASIY028675, GWHGASIY030203, GWHGASIY030206, GWHGASIY030207, GWHGASIY030291, GWHGASIY037138, GWHGASIY037371, GWHGASIY037372

Identifier: 15.5.43
Parent bin: RNA biosynthesis > transcriptional regulation
